L-lysine degradation via saccharopine pathway in Sphingomonas dokdonensis

Class: Amino-acid degradation. Proteins placed by automatic annotation (unreviewed entries).

Sub-pathway: glutaryl-CoA from L-lysine
Step 6 of 6: dihydrolipoyllysine-residue succinyltransferase (EC 2.3.1.61). Genes: sucB (SPDO_01530, A0A245ZU60)
  N(6)-[(R)-dihydrolipoyl]-L-lysyl-[protein] + succinyl-CoA = N(6)-[(R)-S(8)-succinyldihydrolipoyl]-L-lysyl-[protein] + CoA [RHEA:15213]
